MapMan bin: Cell wall organisation > hemicellulose > heteromannan > modification and degradation > mannan O-acetyltransferase (MOAT)
Species: Miscanthus sinensis
Database: MapMan bin assignment (PLAZA 5.0)
Identifier: 21.2.3.2.1
Parent bin: Cell wall organisation > hemicellulose > heteromannan > modification and degradation

Genes assigned to this bin (2):
- Misin16G090300
- Misin19G147300
